EMBL GEMs Stenotrophomonas pictorum JCM 9942: Valine, leucine and isoleucine degradation
Organism: Stenotrophomonas pictorum JCM 9942
3 reactions and 2 genes.
The model file names no subsystems; reactions are grouped by the subsystem or pathway that their identifiers have in BiGG, VMH, KEGG or MetaCyc, so a group may be only a fragment of its pathway.

1. 2 Methylprop 2 enoyl CoA  2 Methylbut 2 enoyl CoA, EC 4.2.1.17
   H2O + Trans-2-Methylbut-2-enoyl-CoA <=> (S)-3-Hydroxy-2-methylbutyryl-CoA  (cytosol)

2. 3 hydroxyacyl CoA dehydrogenase  2 Methylacetoacetyl CoA, EC 1.1.1.35
   NAD+ + (S)-3-Hydroxy-2-methylbutyryl-CoA <=> H+ + NADH + 2-Methyl-3-acetoacetyl-CoA  (cytosol)
   Genes: WP_054656857.1

3. 2-Methylacetyl-CoA thiolase, EC 2.3.1.9
   CoA + 2-Methyl-3-acetoacetyl-CoA => Acetyl-CoA + Propanoyl-CoA  (cytosol)
   Genes: WP_054656855.1

Genes: WP_054656857.1, WP_054656855.1